# ONIVA05G13490 targets (part 1 of 5)

Organism: Oryza nivara
Source: PlantRegMap
Method: promoter scan with the factor's binding motif, no further support

Genes with the motif in their promoter (10070):
EPlONIG00000000009, EPlONIG00000000024, EPlONIG00000000028, EPlONIG00000000042, EPlONIG00000000043, EPlONIG00000000044, EPlONIG00000000078, EPlONIG00000000080, EPlONIG00000000091, EPlONIG00000000101, EPlONIG00000000118, EPlONIG00000000126, EPlONIG00000000178, EPlONIG00000000205, EPlONIG00000000210, EPlONIG00000000212, EPlONIG00000000233, EPlONIG00000000239, EPlONIG00000000261, EPlONIG00000000294, EPlONIG00000000391, EPlONIG00000000407, EPlONIG00000000469, EPlONIG00000000470, EPlONIG00000000477,
EPlONIG00000000478, EPlONIG00000000519, EPlONIG00000000545, EPlONIG00000000600, EPlONIG00000000630, EPlONIG00000000632, EPlONIG00000000655, EPlONIG00000000696, EPlONIG00000000743, EPlONIG00000000776, EPlONIG00000000787, EPlONIG00000000800, EPlONIG00000000801, EPlONIG00000000807, EPlONIG00000000860, EPlONIG00000000861, EPlONIG00000000868, EPlONIG00000000874, EPlONIG00000000883, EPlONIG00000000912, EPlONIG00000000944, EPlONIG00000000967, EPlONIG00000000968, EPlONIG00000000976, EPlONIG00000001005,
EPlONIG00000001013, EPlONIG00000001015, EPlONIG00000001016, EPlONIG00000001018, EPlONIG00000001117, EPlONIG00000001141, EPlONIG00000001143, EPlONIG00000001198, EPlONIG00000001212, EPlONIG00000001231, EPlONIG00000001242, EPlONIG00000001251, EPlONIG00000001258, EPlONIG00000001288, EPlONIG00000001315, EPlONIG00000001321, EPlONIG00000001349, EPlONIG00000001363, EPlONIG00000001404, EPlONIG00000001405, EPlONIG00000001442, EPlONIG00000001457, EPlONIG00000001459, EPlONIG00000001488, EPlONIG00000001491,
EPlONIG00000001504, EPlONIG00000001520, EPlONIG00000001525, EPlONIG00000001567, EPlONIG00000001577, EPlONIG00000001583, EPlONIG00000001591, EPlONIG00000001662, EPlONIG00000001668, EPlONIG00000001670, EPlONIG00000001683, EPlONIG00000001689, EPlONIG00000001692, EPlONIG00000001698, EPlONIG00000001704, EPlONIG00000001705, EPlONIG00000001706, EPlONIG00000001713, EPlONIG00000001731, EPlONIG00000001733, EPlONIG00000001751, EPlONIG00000001795, EPlONIG00000001810, EPlONIG00000001821, EPlONIG00000001824,
EPlONIG00000001830, EPlONIG00000001841, EPlONIG00000001857, EPlONIG00000001861, EPlONIG00000001864, EPlONIG00000001886, EPlONIG00000001895, EPlONIG00000001896, EPlONIG00000001932, EPlONIG00000001933, EPlONIG00000001946, EPlONIG00000001957, ONIVA01G00050, ONIVA01G00090, ONIVA01G00150, ONIVA01G00190, ONIVA01G00230, ONIVA01G00250, ONIVA01G00310, ONIVA01G00390, ONIVA01G00470, ONIVA01G00530, ONIVA01G00570, ONIVA01G00700, ONIVA01G00740,
ONIVA01G00810, ONIVA01G00830, ONIVA01G00840, ONIVA01G00860, ONIVA01G00870, ONIVA01G00890, ONIVA01G00900, ONIVA01G00910, ONIVA01G00980, ONIVA01G01010, ONIVA01G01020, ONIVA01G01100, ONIVA01G01150, ONIVA01G01350, ONIVA01G01360, ONIVA01G01380, ONIVA01G01420, ONIVA01G01480, ONIVA01G01490, ONIVA01G01540, ONIVA01G01580, ONIVA01G01590, ONIVA01G01620, ONIVA01G01690, ONIVA01G01770,
ONIVA01G01780, ONIVA01G01800, ONIVA01G01910, ONIVA01G01940, ONIVA01G01950, ONIVA01G02100, ONIVA01G02120, ONIVA01G02170, ONIVA01G02300, ONIVA01G02320, ONIVA01G02390, ONIVA01G02400, ONIVA01G02510, ONIVA01G02520, ONIVA01G02530, ONIVA01G02550, ONIVA01G02570, ONIVA01G02590, ONIVA01G02630, ONIVA01G02810, ONIVA01G02830, ONIVA01G02880, ONIVA01G02900, ONIVA01G02950, ONIVA01G02960,
ONIVA01G02990, ONIVA01G03020, ONIVA01G03060, ONIVA01G03080, ONIVA01G03110, ONIVA01G03130, ONIVA01G03160, ONIVA01G03170, ONIVA01G03210, ONIVA01G03310, ONIVA01G03320, ONIVA01G03330, ONIVA01G03370, ONIVA01G03400, ONIVA01G03410, ONIVA01G03420, ONIVA01G03640, ONIVA01G03690, ONIVA01G03720, ONIVA01G03790, ONIVA01G03870, ONIVA01G03950, ONIVA01G03960, ONIVA01G04040, ONIVA01G04050,
ONIVA01G04080, ONIVA01G04100, ONIVA01G04170, ONIVA01G04180, ONIVA01G04200, ONIVA01G04210, ONIVA01G04260, ONIVA01G04360, ONIVA01G04400, ONIVA01G04410, ONIVA01G04470, ONIVA01G04480, ONIVA01G04490, ONIVA01G04520, ONIVA01G04530, ONIVA01G04560, ONIVA01G04590, ONIVA01G04620, ONIVA01G04670, ONIVA01G04680, ONIVA01G04720, ONIVA01G04750, ONIVA01G04810, ONIVA01G04820, ONIVA01G04830,
ONIVA01G04940, ONIVA01G04950, ONIVA01G05040, ONIVA01G05050, ONIVA01G05070, ONIVA01G05080, ONIVA01G05100, ONIVA01G05110, ONIVA01G05160, ONIVA01G05230, ONIVA01G05240, ONIVA01G05290, ONIVA01G05420, ONIVA01G05440, ONIVA01G05450, ONIVA01G05480, ONIVA01G05490, ONIVA01G05500, ONIVA01G05540, ONIVA01G05570, ONIVA01G05600, ONIVA01G05630, ONIVA01G05660, ONIVA01G05730, ONIVA01G05800,
ONIVA01G05870, ONIVA01G05880, ONIVA01G05900, ONIVA01G05930, ONIVA01G05940, ONIVA01G05960, ONIVA01G05980, ONIVA01G05990, ONIVA01G06000, ONIVA01G06030, ONIVA01G06040, ONIVA01G06080, ONIVA01G06100, ONIVA01G06110, ONIVA01G06130, ONIVA01G06150, ONIVA01G06160, ONIVA01G06180, ONIVA01G06210, ONIVA01G06220, ONIVA01G06230, ONIVA01G06240, ONIVA01G06250, ONIVA01G06290, ONIVA01G06300,
ONIVA01G06340, ONIVA01G06390, ONIVA01G06440, ONIVA01G06490, ONIVA01G06500, ONIVA01G06510, ONIVA01G06540, ONIVA01G06560, ONIVA01G06580, ONIVA01G06590, ONIVA01G06600, ONIVA01G06630, ONIVA01G06670, ONIVA01G06780, ONIVA01G06790, ONIVA01G06850, ONIVA01G06880, ONIVA01G06900, ONIVA01G06930, ONIVA01G06950, ONIVA01G07000, ONIVA01G07040, ONIVA01G07050, ONIVA01G07180, ONIVA01G07200,
ONIVA01G07220, ONIVA01G07250, ONIVA01G07260, ONIVA01G07270, ONIVA01G07280, ONIVA01G07290, ONIVA01G07340, ONIVA01G07440, ONIVA01G07520, ONIVA01G07550, ONIVA01G07580, ONIVA01G07610, ONIVA01G07650, ONIVA01G07660, ONIVA01G07720, ONIVA01G07870, ONIVA01G07910, ONIVA01G07920, ONIVA01G07940, ONIVA01G07950, ONIVA01G07960, ONIVA01G07970, ONIVA01G07980, ONIVA01G08000, ONIVA01G08030,
ONIVA01G08090, ONIVA01G08110, ONIVA01G08140, ONIVA01G08160, ONIVA01G08180, ONIVA01G08200, ONIVA01G08230, ONIVA01G08240, ONIVA01G08270, ONIVA01G08300, ONIVA01G08330, ONIVA01G08340, ONIVA01G08350, ONIVA01G08390, ONIVA01G08400, ONIVA01G08450, ONIVA01G08460, ONIVA01G08510, ONIVA01G08530, ONIVA01G08540, ONIVA01G08560, ONIVA01G08680, ONIVA01G08710, ONIVA01G08720, ONIVA01G08820,
ONIVA01G08830, ONIVA01G08840, ONIVA01G08860, ONIVA01G08870, ONIVA01G08910, ONIVA01G08950, ONIVA01G08990, ONIVA01G09060, ONIVA01G09110, ONIVA01G09150, ONIVA01G09160, ONIVA01G09250, ONIVA01G09340, ONIVA01G09400, ONIVA01G09410, ONIVA01G09430, ONIVA01G09470, ONIVA01G09550, ONIVA01G09570, ONIVA01G09580, ONIVA01G09590, ONIVA01G09640, ONIVA01G09650, ONIVA01G09670, ONIVA01G09730,
ONIVA01G09780, ONIVA01G09790, ONIVA01G09820, ONIVA01G09850, ONIVA01G09860, ONIVA01G09880, ONIVA01G09900, ONIVA01G09930, ONIVA01G09950, ONIVA01G09980, ONIVA01G10010, ONIVA01G10030, ONIVA01G10040, ONIVA01G10050, ONIVA01G10060, ONIVA01G10080, ONIVA01G10090, ONIVA01G10140, ONIVA01G10180, ONIVA01G10200, ONIVA01G10290, ONIVA01G10380, ONIVA01G10430, ONIVA01G10460, ONIVA01G10530,
ONIVA01G10550, ONIVA01G10640, ONIVA01G10650, ONIVA01G10670, ONIVA01G10680, ONIVA01G10690, ONIVA01G10700, ONIVA01G10710, ONIVA01G10720, ONIVA01G10730, ONIVA01G10740, ONIVA01G10750, ONIVA01G10760, ONIVA01G10800, ONIVA01G10810, ONIVA01G10830, ONIVA01G10840, ONIVA01G10900, ONIVA01G10930, ONIVA01G10960, ONIVA01G11030, ONIVA01G11040, ONIVA01G11180, ONIVA01G11200, ONIVA01G11210,
ONIVA01G11280, ONIVA01G11340, ONIVA01G11360, ONIVA01G11380, ONIVA01G11390, ONIVA01G11400, ONIVA01G11430, ONIVA01G11450, ONIVA01G11470, ONIVA01G11480, ONIVA01G11490, ONIVA01G11500, ONIVA01G11510, ONIVA01G11550, ONIVA01G11560, ONIVA01G11590, ONIVA01G11630, ONIVA01G11640, ONIVA01G11660, ONIVA01G11670, ONIVA01G11680, ONIVA01G11690, ONIVA01G11710, ONIVA01G11750, ONIVA01G11760,
ONIVA01G11780, ONIVA01G11810, ONIVA01G11820, ONIVA01G11860, ONIVA01G11960, ONIVA01G11980, ONIVA01G12020, ONIVA01G12060, ONIVA01G12110, ONIVA01G12150, ONIVA01G12160, ONIVA01G12200, ONIVA01G12210, ONIVA01G12260, ONIVA01G12320, ONIVA01G12400, ONIVA01G12410, ONIVA01G12470, ONIVA01G12500, ONIVA01G12520, ONIVA01G12630, ONIVA01G12690, ONIVA01G12700, ONIVA01G12710, ONIVA01G12750,
ONIVA01G12760, ONIVA01G12770, ONIVA01G12800, ONIVA01G12810, ONIVA01G12840, ONIVA01G12870, ONIVA01G12890, ONIVA01G12900, ONIVA01G12910, ONIVA01G12930, ONIVA01G12970, ONIVA01G12990, ONIVA01G13020, ONIVA01G13060, ONIVA01G13070, ONIVA01G13080, ONIVA01G13100, ONIVA01G13150, ONIVA01G13180, ONIVA01G13190, ONIVA01G13290, ONIVA01G13310, ONIVA01G13320, ONIVA01G13400, ONIVA01G13430,
ONIVA01G13450, ONIVA01G13470, ONIVA01G13490, ONIVA01G13500, ONIVA01G13510, ONIVA01G13520, ONIVA01G13540, ONIVA01G13560, ONIVA01G13580, ONIVA01G13600, ONIVA01G13670, ONIVA01G13720, ONIVA01G13770, ONIVA01G13780, ONIVA01G13820, ONIVA01G13840, ONIVA01G13860, ONIVA01G13880, ONIVA01G13930, ONIVA01G13940, ONIVA01G14000, ONIVA01G14010, ONIVA01G14040, ONIVA01G14070, ONIVA01G14080,
ONIVA01G14090, ONIVA01G14110, ONIVA01G14130, ONIVA01G14140, ONIVA01G14160, ONIVA01G14180, ONIVA01G14310, ONIVA01G14320, ONIVA01G14340, ONIVA01G14350, ONIVA01G14510, ONIVA01G14530, ONIVA01G14690, ONIVA01G14720, ONIVA01G14770, ONIVA01G14780, ONIVA01G14820, ONIVA01G14860, ONIVA01G14890, ONIVA01G15000, ONIVA01G15080, ONIVA01G15190, ONIVA01G15200, ONIVA01G15230, ONIVA01G15290,
ONIVA01G15330, ONIVA01G15340, ONIVA01G15400, ONIVA01G15410, ONIVA01G15470, ONIVA01G15590, ONIVA01G15630, ONIVA01G15660, ONIVA01G15680, ONIVA01G15700, ONIVA01G15810, ONIVA01G15820, ONIVA01G15830, ONIVA01G15860, ONIVA01G15880, ONIVA01G15920, ONIVA01G15970, ONIVA01G16050, ONIVA01G16250, ONIVA01G16300, ONIVA01G16310, ONIVA01G16340, ONIVA01G16380, ONIVA01G16410, ONIVA01G16480,
ONIVA01G16510, ONIVA01G16550, ONIVA01G16590, ONIVA01G16600, ONIVA01G16710, ONIVA01G16720, ONIVA01G16790, ONIVA01G16800, ONIVA01G16810, ONIVA01G16830, ONIVA01G16880, ONIVA01G16910, ONIVA01G16940, ONIVA01G16950, ONIVA01G17050, ONIVA01G17090, ONIVA01G17110, ONIVA01G17120, ONIVA01G17200, ONIVA01G17270, ONIVA01G17350, ONIVA01G17420, ONIVA01G17450, ONIVA01G17650, ONIVA01G17660,
ONIVA01G17670, ONIVA01G17710, ONIVA01G17720, ONIVA01G17760, ONIVA01G17870, ONIVA01G17970, ONIVA01G17980, ONIVA01G18000, ONIVA01G18090, ONIVA01G18150, ONIVA01G18160, ONIVA01G18190, ONIVA01G18200, ONIVA01G18290, ONIVA01G18350, ONIVA01G18520, ONIVA01G18580, ONIVA01G18640, ONIVA01G18680, ONIVA01G18710, ONIVA01G18840, ONIVA01G18880, ONIVA01G18900, ONIVA01G18910, ONIVA01G18990,
ONIVA01G19000, ONIVA01G19030, ONIVA01G19080, ONIVA01G19190, ONIVA01G19220, ONIVA01G19290, ONIVA01G19360, ONIVA01G19410, ONIVA01G19440, ONIVA01G19460, ONIVA01G19470, ONIVA01G19480, ONIVA01G19500, ONIVA01G19510, ONIVA01G19540, ONIVA01G19610, ONIVA01G19620, ONIVA01G19630, ONIVA01G19650, ONIVA01G19750, ONIVA01G19770, ONIVA01G19790, ONIVA01G19810, ONIVA01G19890, ONIVA01G19900,
ONIVA01G20060, ONIVA01G20120, ONIVA01G20190, ONIVA01G20200, ONIVA01G20280, ONIVA01G20330, ONIVA01G20400, ONIVA01G20460, ONIVA01G20510, ONIVA01G20530, ONIVA01G20540, ONIVA01G20580, ONIVA01G20590, ONIVA01G20640, ONIVA01G20660, ONIVA01G20700, ONIVA01G20710, ONIVA01G20850, ONIVA01G20890, ONIVA01G20930, ONIVA01G21020, ONIVA01G21030, ONIVA01G21040, ONIVA01G21100, ONIVA01G21170,
ONIVA01G21200, ONIVA01G21210, ONIVA01G21230, ONIVA01G21240, ONIVA01G21320, ONIVA01G21330, ONIVA01G21350, ONIVA01G21360, ONIVA01G21400, ONIVA01G21450, ONIVA01G21460, ONIVA01G21480, ONIVA01G21490, ONIVA01G21500, ONIVA01G21560, ONIVA01G21570, ONIVA01G21580, ONIVA01G21630, ONIVA01G21640, ONIVA01G21650, ONIVA01G21670, ONIVA01G21680, ONIVA01G21700, ONIVA01G21730, ONIVA01G21740,
ONIVA01G21810, ONIVA01G22000, ONIVA01G22040, ONIVA01G22120, ONIVA01G22140, ONIVA01G22170, ONIVA01G22190, ONIVA01G22210, ONIVA01G22260, ONIVA01G22270, ONIVA01G22280, ONIVA01G22290, ONIVA01G22360, ONIVA01G22420, ONIVA01G22440, ONIVA01G22450, ONIVA01G22540, ONIVA01G22550, ONIVA01G22620, ONIVA01G22630, ONIVA01G22640, ONIVA01G22650, ONIVA01G22690, ONIVA01G22720, ONIVA01G22750,
ONIVA01G22790, ONIVA01G22800, ONIVA01G22810, ONIVA01G22820, ONIVA01G22840, ONIVA01G22850, ONIVA01G22880, ONIVA01G23020, ONIVA01G23050, ONIVA01G23080, ONIVA01G23100, ONIVA01G23120, ONIVA01G23130, ONIVA01G23170, ONIVA01G23200, ONIVA01G23240, ONIVA01G23260, ONIVA01G23340, ONIVA01G23360, ONIVA01G23390, ONIVA01G23400, ONIVA01G23470, ONIVA01G23560, ONIVA01G23590, ONIVA01G23640,
ONIVA01G23670, ONIVA01G23730, ONIVA01G23750, ONIVA01G23760, ONIVA01G23770, ONIVA01G23790, ONIVA01G23800, ONIVA01G23810, ONIVA01G23820, ONIVA01G23850, ONIVA01G23870, ONIVA01G23880, ONIVA01G23920, ONIVA01G23930, ONIVA01G23940, ONIVA01G23960, ONIVA01G23970, ONIVA01G24050, ONIVA01G24060, ONIVA01G24090, ONIVA01G24100, ONIVA01G24190, ONIVA01G24210, ONIVA01G24220, ONIVA01G24270,
ONIVA01G24280, ONIVA01G24330, ONIVA01G24390, ONIVA01G24420, ONIVA01G24430, ONIVA01G24460, ONIVA01G24470, ONIVA01G24480, ONIVA01G24500, ONIVA01G24560, ONIVA01G24610, ONIVA01G24660, ONIVA01G24720, ONIVA01G24770, ONIVA01G24790, ONIVA01G24820, ONIVA01G24910, ONIVA01G24940, ONIVA01G24990, ONIVA01G25090, ONIVA01G25160, ONIVA01G25190, ONIVA01G25200, ONIVA01G25220, ONIVA01G25230,
ONIVA01G25280, ONIVA01G25350, ONIVA01G25390, ONIVA01G25450, ONIVA01G25510, ONIVA01G25520, ONIVA01G25530, ONIVA01G25550, ONIVA01G25560, ONIVA01G25610, ONIVA01G25620, ONIVA01G25630, ONIVA01G25640, ONIVA01G25750, ONIVA01G25760, ONIVA01G25790, ONIVA01G25830, ONIVA01G25860, ONIVA01G25900, ONIVA01G25910, ONIVA01G25920, ONIVA01G25930, ONIVA01G25950, ONIVA01G25990, ONIVA01G26020,
ONIVA01G26050, ONIVA01G26070, ONIVA01G26080, ONIVA01G26100, ONIVA01G26190, ONIVA01G26250, ONIVA01G26350, ONIVA01G26360, ONIVA01G26420, ONIVA01G26440, ONIVA01G26450, ONIVA01G26470, ONIVA01G26500, ONIVA01G26510, ONIVA01G26570, ONIVA01G26580, ONIVA01G26590, ONIVA01G26660, ONIVA01G26710, ONIVA01G26740, ONIVA01G26760, ONIVA01G26770, ONIVA01G26800, ONIVA01G26950, ONIVA01G26990,
ONIVA01G27060, ONIVA01G27070, ONIVA01G27140, ONIVA01G27150, ONIVA01G27210, ONIVA01G27230, ONIVA01G27600, ONIVA01G27740, ONIVA01G27770, ONIVA01G27790, ONIVA01G27810, ONIVA01G27830, ONIVA01G27840, ONIVA01G27860, ONIVA01G27870, ONIVA01G27900, ONIVA01G27980, ONIVA01G27990, ONIVA01G28030, ONIVA01G28040, ONIVA01G28100, ONIVA01G28150, ONIVA01G28180, ONIVA01G28190, ONIVA01G28200,
ONIVA01G28250, ONIVA01G28260, ONIVA01G28280, ONIVA01G28300, ONIVA01G28310, ONIVA01G28320, ONIVA01G28350, ONIVA01G28360, ONIVA01G28370, ONIVA01G28420, ONIVA01G28450, ONIVA01G28610, ONIVA01G28650, ONIVA01G28670, ONIVA01G28680, ONIVA01G28690, ONIVA01G28710, ONIVA01G28720, ONIVA01G28750, ONIVA01G28780, ONIVA01G28800, ONIVA01G28810, ONIVA01G28820, ONIVA01G28830, ONIVA01G28870,
ONIVA01G28950, ONIVA01G28980, ONIVA01G28990, ONIVA01G29130, ONIVA01G29210, ONIVA01G29220, ONIVA01G29290, ONIVA01G29350, ONIVA01G29410, ONIVA01G29420, ONIVA01G29430, ONIVA01G29450, ONIVA01G29460, ONIVA01G29490, ONIVA01G29500, ONIVA01G29560, ONIVA01G29600, ONIVA01G29620, ONIVA01G29690, ONIVA01G29740, ONIVA01G29750, ONIVA01G29780, ONIVA01G29790, ONIVA01G29850, ONIVA01G29900,
ONIVA01G29940, ONIVA01G29970, ONIVA01G29980, ONIVA01G29990, ONIVA01G30000, ONIVA01G30010, ONIVA01G30020, ONIVA01G30050, ONIVA01G30070, ONIVA01G30180, ONIVA01G30210, ONIVA01G30220, ONIVA01G30270, ONIVA01G30280, ONIVA01G30290, ONIVA01G30360, ONIVA01G30370, ONIVA01G30410, ONIVA01G30510, ONIVA01G30780, ONIVA01G30790, ONIVA01G30820, ONIVA01G30890, ONIVA01G30940, ONIVA01G30960,
ONIVA01G31010, ONIVA01G31060, ONIVA01G31070, ONIVA01G31080, ONIVA01G31160, ONIVA01G31170, ONIVA01G31230, ONIVA01G31240, ONIVA01G31250, ONIVA01G31270, ONIVA01G31340, ONIVA01G31360, ONIVA01G31400, ONIVA01G31490, ONIVA01G31500, ONIVA01G31510, ONIVA01G31600, ONIVA01G31620, ONIVA01G31660, ONIVA01G31920, ONIVA01G31930, ONIVA01G32130, ONIVA01G32140, ONIVA01G32200, ONIVA01G32240,
ONIVA01G32360, ONIVA01G32490, ONIVA01G32550, ONIVA01G32580, ONIVA01G32590, ONIVA01G32610, ONIVA01G32690, ONIVA01G32750, ONIVA01G32790, ONIVA01G32800, ONIVA01G32840, ONIVA01G32870, ONIVA01G32900, ONIVA01G32950, ONIVA01G33030, ONIVA01G33110, ONIVA01G33140, ONIVA01G33150, ONIVA01G33250, ONIVA01G33370, ONIVA01G33450, ONIVA01G33520, ONIVA01G33560, ONIVA01G33610, ONIVA01G33730,
ONIVA01G33740, ONIVA01G33800, ONIVA01G33890, ONIVA01G33950, ONIVA01G33960, ONIVA01G34030, ONIVA01G34070, ONIVA01G34080, ONIVA01G34090, ONIVA01G34120, ONIVA01G34160, ONIVA01G34200, ONIVA01G34230, ONIVA01G34270, ONIVA01G34280, ONIVA01G34300, ONIVA01G34330, ONIVA01G34370, ONIVA01G34420, ONIVA01G34510, ONIVA01G34530, ONIVA01G34550, ONIVA01G34590, ONIVA01G34650, ONIVA01G34660,
ONIVA01G34690, ONIVA01G34770, ONIVA01G34800, ONIVA01G34820, ONIVA01G34830, ONIVA01G34860, ONIVA01G34880, ONIVA01G35090, ONIVA01G35100, ONIVA01G35160, ONIVA01G35250, ONIVA01G35270, ONIVA01G35460, ONIVA01G35490, ONIVA01G35530, ONIVA01G35540, ONIVA01G35560, ONIVA01G35570, ONIVA01G35580, ONIVA01G35590, ONIVA01G35600, ONIVA01G35660, ONIVA01G35670, ONIVA01G35680, ONIVA01G35700,
ONIVA01G35720, ONIVA01G35740, ONIVA01G35760, ONIVA01G35790, ONIVA01G35860, ONIVA01G36110, ONIVA01G36200, ONIVA01G36210, ONIVA01G36220, ONIVA01G36270, ONIVA01G36370, ONIVA01G36420, ONIVA01G36490, ONIVA01G36510, ONIVA01G36530, ONIVA01G36540, ONIVA01G36550, ONIVA01G36560, ONIVA01G36570, ONIVA01G36610, ONIVA01G36630, ONIVA01G36670, ONIVA01G36750, ONIVA01G36760, ONIVA01G36790,
ONIVA01G36810, ONIVA01G36930, ONIVA01G36950, ONIVA01G36990, ONIVA01G37130, ONIVA01G37140, ONIVA01G37180, ONIVA01G37210, ONIVA01G37230, ONIVA01G37320, ONIVA01G37350, ONIVA01G37360, ONIVA01G37370, ONIVA01G37400, ONIVA01G37560, ONIVA01G37620, ONIVA01G37630, ONIVA01G37690, ONIVA01G37740, ONIVA01G37750, ONIVA01G37770, ONIVA01G37810, ONIVA01G37850, ONIVA01G37880, ONIVA01G37910,
ONIVA01G37960, ONIVA01G38000, ONIVA01G38030, ONIVA01G38070, ONIVA01G38090, ONIVA01G38140, ONIVA01G38170, ONIVA01G38370, ONIVA01G38470, ONIVA01G38520, ONIVA01G38550, ONIVA01G38570, ONIVA01G38650, ONIVA01G38660, ONIVA01G38680, ONIVA01G38770, ONIVA01G38830, ONIVA01G38870, ONIVA01G38890, ONIVA01G38910, ONIVA01G38940, ONIVA01G38990, ONIVA01G39000, ONIVA01G39010, ONIVA01G39120,
ONIVA01G39130, ONIVA01G39140, ONIVA01G39150, ONIVA01G39280, ONIVA01G39320, ONIVA01G39340, ONIVA01G39460, ONIVA01G39650, ONIVA01G39690, ONIVA01G39720, ONIVA01G39740, ONIVA01G39750, ONIVA01G39760, ONIVA01G39950, ONIVA01G39960, ONIVA01G39970, ONIVA01G39980, ONIVA01G40000, ONIVA01G40040, ONIVA01G40100, ONIVA01G40110, ONIVA01G40120, ONIVA01G40130, ONIVA01G40160, ONIVA01G40320,
ONIVA01G40380, ONIVA01G40410, ONIVA01G40420, ONIVA01G40470, ONIVA01G40490, ONIVA01G40520, ONIVA01G40570, ONIVA01G40600, ONIVA01G40680, ONIVA01G40710, ONIVA01G40870, ONIVA01G40900, ONIVA01G40970, ONIVA01G40980, ONIVA01G41000, ONIVA01G41020, ONIVA01G41070, ONIVA01G41080, ONIVA01G41150, ONIVA01G41170, ONIVA01G41270, ONIVA01G41280, ONIVA01G41400, ONIVA01G41480, ONIVA01G41500,
ONIVA01G41540, ONIVA01G41670, ONIVA01G41700, ONIVA01G41850, ONIVA01G41910, ONIVA01G42030, ONIVA01G42050, ONIVA01G42110, ONIVA01G42140, ONIVA01G42160, ONIVA01G42210, ONIVA01G42290, ONIVA01G42300, ONIVA01G42340, ONIVA01G42350, ONIVA01G42360, ONIVA01G42370, ONIVA01G42420, ONIVA01G42530, ONIVA01G42600, ONIVA01G42620, ONIVA01G42630, ONIVA01G42700, ONIVA01G42720, ONIVA01G42770,
ONIVA01G42800, ONIVA01G42850, ONIVA01G42860, ONIVA01G42900, ONIVA01G42920, ONIVA01G42930, ONIVA01G42950, ONIVA01G43100, ONIVA01G43170, ONIVA01G43190, ONIVA01G43210, ONIVA01G43260, ONIVA01G43310, ONIVA01G43340, ONIVA01G43480, ONIVA01G43520, ONIVA01G43570, ONIVA01G43580, ONIVA01G43690, ONIVA01G43700, ONIVA01G43720, ONIVA01G43750, ONIVA01G43760, ONIVA01G43780, ONIVA01G43830,
ONIVA01G43840, ONIVA01G43850, ONIVA01G43860, ONIVA01G43920, ONIVA01G44100, ONIVA01G44140, ONIVA01G44170, ONIVA01G44180, ONIVA01G44190, ONIVA01G44200, ONIVA01G44220, ONIVA01G44230, ONIVA01G44240, ONIVA01G44310, ONIVA01G44340, ONIVA01G44360, ONIVA01G44380, ONIVA01G44460, ONIVA01G44480, ONIVA01G44500, ONIVA01G44510, ONIVA01G44560, ONIVA01G44590, ONIVA01G44600, ONIVA01G44650,
ONIVA01G44660, ONIVA01G44680, ONIVA01G44770, ONIVA01G44810, ONIVA01G44900, ONIVA01G45020, ONIVA01G45110, ONIVA01G45130, ONIVA01G45180, ONIVA01G45210, ONIVA01G45290, ONIVA01G45350, ONIVA01G45400, ONIVA01G45420, ONIVA01G45430, ONIVA01G45480, ONIVA01G45510, ONIVA01G45620, ONIVA01G45630, ONIVA01G45640, ONIVA01G45660, ONIVA01G45690, ONIVA01G45710, ONIVA01G45720, ONIVA01G45730,
ONIVA01G45750, ONIVA01G45760, ONIVA01G45800, ONIVA01G45820, ONIVA01G45830, ONIVA01G45860, ONIVA01G45870, ONIVA01G45930, ONIVA01G45960, ONIVA01G45970, ONIVA01G46000, ONIVA01G46050, ONIVA01G46060, ONIVA01G46090, ONIVA01G46100, ONIVA01G46120, ONIVA01G46200, ONIVA01G46220, ONIVA01G46240, ONIVA01G46250, ONIVA01G46260, ONIVA01G46300, ONIVA01G46310, ONIVA01G46320, ONIVA01G46330,
ONIVA01G46350, ONIVA01G46360, ONIVA01G46370, ONIVA01G46380, ONIVA01G46450, ONIVA01G46510, ONIVA01G46530, ONIVA01G46540, ONIVA01G46550, ONIVA01G46610, ONIVA01G46630, ONIVA01G46640, ONIVA01G46760, ONIVA01G46770, ONIVA01G46780, ONIVA01G46790, ONIVA01G46810, ONIVA01G46820, ONIVA01G46840, ONIVA01G46910, ONIVA01G46930, ONIVA01G46980, ONIVA01G47040, ONIVA01G47050, ONIVA01G47070,
ONIVA01G47080, ONIVA01G47150, ONIVA01G47160, ONIVA01G47200, ONIVA01G47220, ONIVA01G47240, ONIVA01G47250, ONIVA01G47280, ONIVA01G47290, ONIVA01G47310, ONIVA01G47320, ONIVA01G47330, ONIVA01G47350, ONIVA01G47370, ONIVA01G47390, ONIVA01G47400, ONIVA01G47420, ONIVA01G47450, ONIVA01G47470, ONIVA01G47490, ONIVA01G47520, ONIVA01G47620, ONIVA01G47640, ONIVA01G47700, ONIVA01G47800,
ONIVA01G47850, ONIVA01G48000, ONIVA01G48040, ONIVA01G48130, ONIVA01G48220, ONIVA01G48330, ONIVA01G48360, ONIVA01G48380, ONIVA01G48390, ONIVA01G48430, ONIVA01G48470, ONIVA01G48500, ONIVA01G48510, ONIVA01G48550, ONIVA01G48600, ONIVA01G48660, ONIVA01G48710, ONIVA01G48740, ONIVA01G48750, ONIVA01G48770, ONIVA01G48870, ONIVA01G48880, ONIVA01G48900, ONIVA01G48960, ONIVA01G48990,
ONIVA01G49010, ONIVA01G49070, ONIVA01G49100, ONIVA01G49110, ONIVA01G49140, ONIVA01G49240, ONIVA01G49340, ONIVA01G49380, ONIVA01G49450, ONIVA01G49570, ONIVA01G49640, ONIVA01G49650, ONIVA01G49740, ONIVA01G49830, ONIVA01G49860, ONIVA01G49950, ONIVA01G49980, ONIVA01G50010, ONIVA01G50060, ONIVA01G50100, ONIVA01G50280, ONIVA01G50360, ONIVA01G50380, ONIVA01G50440, ONIVA01G50460,
ONIVA01G50540, ONIVA01G50550, ONIVA01G50560, ONIVA01G50590, ONIVA01G50670, ONIVA01G50720, ONIVA01G50730, ONIVA01G50760, ONIVA01G50830, ONIVA01G50840, ONIVA01G50860, ONIVA01G50870, ONIVA01G50880, ONIVA01G50900, ONIVA01G50910, ONIVA01G50920, ONIVA01G50930, ONIVA01G50940, ONIVA01G50950, ONIVA01G51000, ONIVA01G51010, ONIVA01G51020, ONIVA01G51180, ONIVA01G51190, ONIVA01G51210,
ONIVA01G51240, ONIVA01G51260, ONIVA01G51270, ONIVA01G51280, ONIVA01G51290, ONIVA01G51390, ONIVA01G51460, ONIVA01G51470, ONIVA01G51510, ONIVA01G51520, ONIVA01G51560, ONIVA01G51630, ONIVA01G51640, ONIVA01G51650, ONIVA01G51720, ONIVA01G51730, ONIVA01G51830, ONIVA01G51840, ONIVA01G51850, ONIVA01G51920, ONIVA01G51930, ONIVA01G51960, ONIVA01G52000, ONIVA01G52020, ONIVA01G52050,
ONIVA01G52060, ONIVA01G52110, ONIVA01G52140, ONIVA01G52150, ONIVA01G52160, ONIVA01G52180, ONIVA01G52190, ONIVA01G52210, ONIVA02G00010, ONIVA02G00030, ONIVA02G00040, ONIVA02G00130, ONIVA02G00180, ONIVA02G00190, ONIVA02G00250, ONIVA02G00270, ONIVA02G00320, ONIVA02G00330, ONIVA02G00420, ONIVA02G00430, ONIVA02G00490, ONIVA02G00540, ONIVA02G00580, ONIVA02G00590, ONIVA02G00610,
ONIVA02G00650, ONIVA02G00710, ONIVA02G00720, ONIVA02G00730, ONIVA02G00760, ONIVA02G00780, ONIVA02G00820, ONIVA02G00830, ONIVA02G00840, ONIVA02G00980, ONIVA02G00990, ONIVA02G01010, ONIVA02G01020, ONIVA02G01030, ONIVA02G01060, ONIVA02G01070, ONIVA02G01080, ONIVA02G01100, ONIVA02G01120, ONIVA02G01140, ONIVA02G01150, ONIVA02G01190, ONIVA02G01200, ONIVA02G01260, ONIVA02G01300,
ONIVA02G01350, ONIVA02G01390, ONIVA02G01400, ONIVA02G01420, ONIVA02G01460, ONIVA02G01470, ONIVA02G01490, ONIVA02G01500, ONIVA02G01520, ONIVA02G01540, ONIVA02G01590, ONIVA02G01600, ONIVA02G01610, ONIVA02G01630, ONIVA02G01640, ONIVA02G01660, ONIVA02G01670, ONIVA02G01680, ONIVA02G01690, ONIVA02G01720, ONIVA02G01730, ONIVA02G01790, ONIVA02G01800, ONIVA02G01830, ONIVA02G01860,
ONIVA02G01920, ONIVA02G01930, ONIVA02G01980, ONIVA02G02010, ONIVA02G02070, ONIVA02G02080, ONIVA02G02100, ONIVA02G02120, ONIVA02G02150, ONIVA02G02180, ONIVA02G02190, ONIVA02G02230, ONIVA02G02260, ONIVA02G02270, ONIVA02G02280, ONIVA02G02290, ONIVA02G02300, ONIVA02G02310, ONIVA02G02350, ONIVA02G02360, ONIVA02G02400, ONIVA02G02410, ONIVA02G02420, ONIVA02G02430, ONIVA02G02460,
ONIVA02G02480, ONIVA02G02490, ONIVA02G02510, ONIVA02G02520, ONIVA02G02560, ONIVA02G02570, ONIVA02G02580, ONIVA02G02620, ONIVA02G02640, ONIVA02G02660, ONIVA02G02670, ONIVA02G02710, ONIVA02G02740, ONIVA02G02750, ONIVA02G02790, ONIVA02G02840, ONIVA02G02850, ONIVA02G02880, ONIVA02G02890, ONIVA02G02910, ONIVA02G02920, ONIVA02G02960, ONIVA02G02970, ONIVA02G03030, ONIVA02G03160,
ONIVA02G03180, ONIVA02G03190, ONIVA02G03210, ONIVA02G03240, ONIVA02G03270, ONIVA02G03290, ONIVA02G03300, ONIVA02G03310, ONIVA02G03320, ONIVA02G03420, ONIVA02G03430, ONIVA02G03580, ONIVA02G03630, ONIVA02G03650, ONIVA02G03720, ONIVA02G03750, ONIVA02G03870, ONIVA02G03900, ONIVA02G03920, ONIVA02G04020, ONIVA02G04060, ONIVA02G04070, ONIVA02G04120, ONIVA02G04210, ONIVA02G04320,
ONIVA02G04410, ONIVA02G04420, ONIVA02G04460, ONIVA02G04590, ONIVA02G04660, ONIVA02G04680, ONIVA02G04710, ONIVA02G04830, ONIVA02G04840, ONIVA02G04850, ONIVA02G04950, ONIVA02G04990, ONIVA02G05030, ONIVA02G05040, ONIVA02G05070, ONIVA02G05110, ONIVA02G05120, ONIVA02G05160, ONIVA02G05170, ONIVA02G05200, ONIVA02G05210, ONIVA02G05240, ONIVA02G05250, ONIVA02G05260, ONIVA02G05280,
ONIVA02G05290, ONIVA02G05300, ONIVA02G05350, ONIVA02G05500, ONIVA02G05510, ONIVA02G05530, ONIVA02G05590, ONIVA02G05610, ONIVA02G05650, ONIVA02G05660, ONIVA02G05680, ONIVA02G05700, ONIVA02G05750, ONIVA02G05790, ONIVA02G05840, ONIVA02G05870, ONIVA02G05880, ONIVA02G05900, ONIVA02G05950, ONIVA02G06000, ONIVA02G06040, ONIVA02G06080, ONIVA02G06110, ONIVA02G06130, ONIVA02G06140,
ONIVA02G06150, ONIVA02G06170, ONIVA02G06190, ONIVA02G06210, ONIVA02G06220, ONIVA02G06260, ONIVA02G06310, ONIVA02G06340, ONIVA02G06370, ONIVA02G06380, ONIVA02G06400, ONIVA02G06450, ONIVA02G06490, ONIVA02G06500, ONIVA02G06520, ONIVA02G06530, ONIVA02G06560, ONIVA02G06590, ONIVA02G06660, ONIVA02G06700, ONIVA02G06730, ONIVA02G06750, ONIVA02G06810, ONIVA02G06820, ONIVA02G06840,
ONIVA02G06850, ONIVA02G06860, ONIVA02G06870, ONIVA02G06910, ONIVA02G06920, ONIVA02G06930, ONIVA02G07000, ONIVA02G07030, ONIVA02G07080, ONIVA02G07190, ONIVA02G07210, ONIVA02G07220, ONIVA02G07230, ONIVA02G07250, ONIVA02G07300, ONIVA02G07330, ONIVA02G07360, ONIVA02G07390, ONIVA02G07440, ONIVA02G07490, ONIVA02G07520, ONIVA02G07530, ONIVA02G07570, ONIVA02G07630, ONIVA02G07690,
ONIVA02G07770, ONIVA02G07780, ONIVA02G07790, ONIVA02G07840, ONIVA02G07860, ONIVA02G07970, ONIVA02G07990, ONIVA02G08000, ONIVA02G08020, ONIVA02G08050, ONIVA02G08060, ONIVA02G08100, ONIVA02G08160, ONIVA02G08170, ONIVA02G08220, ONIVA02G08240, ONIVA02G08250, ONIVA02G08270, ONIVA02G08300, ONIVA02G08310, ONIVA02G08340, ONIVA02G08350, ONIVA02G08360, ONIVA02G08440, ONIVA02G08510,
ONIVA02G08520, ONIVA02G08590, ONIVA02G08600, ONIVA02G08610, ONIVA02G08620, ONIVA02G08630, ONIVA02G08680, ONIVA02G08690, ONIVA02G08710, ONIVA02G08740, ONIVA02G08780, ONIVA02G08810, ONIVA02G08830, ONIVA02G08840, ONIVA02G08960, ONIVA02G08980, ONIVA02G09000, ONIVA02G09030, ONIVA02G09040, ONIVA02G09060, ONIVA02G09070, ONIVA02G09090, ONIVA02G09130, ONIVA02G09140, ONIVA02G09150,
ONIVA02G09170, ONIVA02G09180, ONIVA02G09220, ONIVA02G09230, ONIVA02G09260, ONIVA02G09310, ONIVA02G09330, ONIVA02G09340, ONIVA02G09350, ONIVA02G09360, ONIVA02G09370, ONIVA02G09470, ONIVA02G09480, ONIVA02G09510, ONIVA02G09550, ONIVA02G09560, ONIVA02G09570, ONIVA02G09590, ONIVA02G09640, ONIVA02G09660, ONIVA02G09670, ONIVA02G09820, ONIVA02G09830, ONIVA02G09850, ONIVA02G09880,
ONIVA02G09900, ONIVA02G09960, ONIVA02G09990, ONIVA02G10020, ONIVA02G10030, ONIVA02G10040, ONIVA02G10060, ONIVA02G10080, ONIVA02G10090, ONIVA02G10100, ONIVA02G10210, ONIVA02G10220, ONIVA02G10330, ONIVA02G10340, ONIVA02G10380, ONIVA02G10440, ONIVA02G10460, ONIVA02G10470, ONIVA02G10550, ONIVA02G10570, ONIVA02G10590, ONIVA02G10600, ONIVA02G10670, ONIVA02G10690, ONIVA02G10770,
ONIVA02G10810, ONIVA02G10830, ONIVA02G10910, ONIVA02G10940, ONIVA02G10950, ONIVA02G11000, ONIVA02G11010, ONIVA02G11040, ONIVA02G11050, ONIVA02G11120, ONIVA02G11130, ONIVA02G11340, ONIVA02G11360, ONIVA02G11460, ONIVA02G11540, ONIVA02G11590, ONIVA02G11620, ONIVA02G11640, ONIVA02G11660, ONIVA02G11670, ONIVA02G11690, ONIVA02G11780, ONIVA02G11850, ONIVA02G11940, ONIVA02G11950,
ONIVA02G11960, ONIVA02G11970, ONIVA02G11980, ONIVA02G11990, ONIVA02G12000, ONIVA02G12030, ONIVA02G12040, ONIVA02G12150, ONIVA02G12160, ONIVA02G12240, ONIVA02G12250, ONIVA02G12260, ONIVA02G12300, ONIVA02G12320, ONIVA02G12330, ONIVA02G12350, ONIVA02G12380, ONIVA02G12450, ONIVA02G12460, ONIVA02G12480, ONIVA02G12530, ONIVA02G12540, ONIVA02G12590, ONIVA02G12620, ONIVA02G12790,
ONIVA02G12810, ONIVA02G12830, ONIVA02G12840, ONIVA02G12860, ONIVA02G12870, ONIVA02G12880, ONIVA02G12900, ONIVA02G12920, ONIVA02G13080, ONIVA02G13090, ONIVA02G13110, ONIVA02G13130, ONIVA02G13140, ONIVA02G13210, ONIVA02G13230, ONIVA02G13280, ONIVA02G13320, ONIVA02G13340, ONIVA02G13360, ONIVA02G13380, ONIVA02G13440, ONIVA02G13460, ONIVA02G13490, ONIVA02G13610, ONIVA02G13620,
ONIVA02G13630, ONIVA02G13670, ONIVA02G13690, ONIVA02G13700, ONIVA02G13740, ONIVA02G13750, ONIVA02G13810, ONIVA02G13820, ONIVA02G13850, ONIVA02G13920, ONIVA02G13930, ONIVA02G13960, ONIVA02G13980, ONIVA02G14010, ONIVA02G14030, ONIVA02G14040, ONIVA02G14070, ONIVA02G14080, ONIVA02G14120, ONIVA02G14130, ONIVA02G14150, ONIVA02G14160, ONIVA02G14200, ONIVA02G14210, ONIVA02G14250,
ONIVA02G14290, ONIVA02G14360, ONIVA02G14380, ONIVA02G14390, ONIVA02G14400, ONIVA02G14410, ONIVA02G14450, ONIVA02G14480, ONIVA02G14500, ONIVA02G14510, ONIVA02G14530, ONIVA02G14540, ONIVA02G14550, ONIVA02G14560, ONIVA02G14590, ONIVA02G14600, ONIVA02G14620, ONIVA02G14700, ONIVA02G14720, ONIVA02G14770, ONIVA02G14840, ONIVA02G15070, ONIVA02G15080, ONIVA02G15120, ONIVA02G15150,
ONIVA02G15190, ONIVA02G15210, ONIVA02G15290, ONIVA02G15310, ONIVA02G15340, ONIVA02G15460, ONIVA02G15470, ONIVA02G15500, ONIVA02G15510, ONIVA02G15520, ONIVA02G15540, ONIVA02G15630, ONIVA02G15660, ONIVA02G15710, ONIVA02G15720, ONIVA02G15730, ONIVA02G15880, ONIVA02G15930, ONIVA02G15940, ONIVA02G16110, ONIVA02G16160, ONIVA02G16220, ONIVA02G16260, ONIVA02G16330, ONIVA02G16420,
ONIVA02G16430, ONIVA02G16470, ONIVA02G16480, ONIVA02G16530, ONIVA02G16610, ONIVA02G16620, ONIVA02G16720, ONIVA02G16760, ONIVA02G16770, ONIVA02G16790, ONIVA02G16800, ONIVA02G16820, ONIVA02G16890, ONIVA02G16960, ONIVA02G17040, ONIVA02G17060, ONIVA02G17070, ONIVA02G17080, ONIVA02G17200, ONIVA02G17260, ONIVA02G17290, ONIVA02G17310, ONIVA02G17350, ONIVA02G17370, ONIVA02G17440,
ONIVA02G17460, ONIVA02G17490, ONIVA02G17520, ONIVA02G17530, ONIVA02G17570, ONIVA02G17660, ONIVA02G17700, ONIVA02G17760, ONIVA02G17780, ONIVA02G17820, ONIVA02G17860, ONIVA02G17940, ONIVA02G17970, ONIVA02G17990, ONIVA02G18050, ONIVA02G18190, ONIVA02G18200, ONIVA02G18340, ONIVA02G18350, ONIVA02G18440, ONIVA02G18450, ONIVA02G18530, ONIVA02G18620, ONIVA02G18760, ONIVA02G18770
